L-proline degradation into L-glutamate in Streptomyces albireticuli

Class: Amino-acid degradation. Proteins placed by automatic annotation (unreviewed entries).

Sub-pathway: L-glutamate from L-proline
Step 1 of 2: proline dehydrogenase (EC 1.5.5.2). Genes: CK936_27945 (A0A2A2D2J5)
  L-proline + a quinone = (S)-1-pyrroline-5-carboxylate + a quinol + H(+) [RHEA:23784]
Step 2 of 2: L-glutamate gamma-semialdehyde dehydrogenase (EC 1.2.1.88). Genes: pruA (CK936_27940, A0A2A2CZU0)
  L-glutamate 5-semialdehyde + NAD(+) + H2O = L-glutamate + NADH + 2 H(+) [RHEA:30235]
